OMERI03G06570 targets (part 4 of 5)
Oryza meridionalis, PlantRegMap

Method: promoter scan with the factor's binding motif, no further support

Genes with the motif in their promoter, continued:
OMERI06G17210, OMERI06G17260, OMERI06G17270, OMERI06G17280, OMERI06G17300, OMERI06G17320, OMERI06G17330, OMERI06G17380, OMERI06G17390, OMERI06G17430, OMERI06G17470, OMERI06G17540, OMERI06G17560, OMERI06G17680, OMERI06G17690, OMERI06G17700, OMERI06G17740, OMERI06G17790, OMERI06G17810, OMERI06G17840, OMERI06G17850, OMERI06G17880, OMERI06G17900, OMERI06G17910, OMERI06G17920,
OMERI06G17950, OMERI06G17990, OMERI06G18040, OMERI06G18050, OMERI06G18080, OMERI06G18110, OMERI06G18150, OMERI06G18160, OMERI06G18180, OMERI06G18200, OMERI06G18260, OMERI06G18290, OMERI06G18310, OMERI06G18360, OMERI06G18370, OMERI06G18440, OMERI06G18470, OMERI06G18550, OMERI06G18600, OMERI06G18670, OMERI06G18680, OMERI06G18730, OMERI06G18760, OMERI06G18790, OMERI06G18850,
OMERI06G18940, OMERI06G18960, OMERI06G18970, OMERI06G19000, OMERI06G19010, OMERI06G19020, OMERI06G19050, OMERI06G19080, OMERI06G19110, OMERI06G19140, OMERI06G19160, OMERI06G19230, OMERI06G19240, OMERI06G19280, OMERI06G19290, OMERI06G19300, OMERI06G19320, OMERI06G19340, OMERI06G19360, OMERI06G19390, OMERI06G19450, OMERI06G19470, OMERI06G19480, OMERI06G19550, OMERI06G19680,
OMERI06G19730, OMERI06G19750, OMERI06G19760, OMERI06G19780, OMERI06G19900, OMERI06G19970, OMERI06G20040, OMERI06G20050, OMERI06G20100, OMERI06G20220, OMERI06G20270, OMERI06G20280, OMERI06G20290, OMERI06G20340, OMERI06G20350, OMERI06G20360, OMERI06G20370, OMERI06G20390, OMERI06G20400, OMERI06G20410, OMERI06G20420, OMERI06G20450, OMERI06G20480, OMERI06G20510, OMERI06G20530,
OMERI06G20540, OMERI06G20560, OMERI06G20570, OMERI06G20610, OMERI06G20630, OMERI06G20690, OMERI06G20700, OMERI06G20740, OMERI06G20750, OMERI06G20760, OMERI06G20770, OMERI06G20800, OMERI06G20840, OMERI06G20870, OMERI06G20900, OMERI06G20940, OMERI06G20950, OMERI06G20970, OMERI06G21040, OMERI06G21050, OMERI06G21110, OMERI06G21160, OMERI06G21200, OMERI06G21210, OMERI06G21270,
OMERI06G21300, OMERI06G21310, OMERI06G21350, OMERI06G21390, OMERI06G21410, OMERI06G21470, OMERI06G21480, OMERI06G21490, OMERI06G21500, OMERI06G21570, OMERI06G21580, OMERI06G21590, OMERI06G21610, OMERI06G21630, OMERI06G21650, OMERI06G21700, OMERI06G21760, OMERI06G21770, OMERI06G21790, OMERI06G21800, OMERI06G21810, OMERI06G21880, OMERI06G21900, OMERI06G21920, OMERI06G21950,
OMERI06G21960, OMERI06G21980, OMERI06G22010, OMERI06G22030, OMERI06G22050, OMERI06G22060, OMERI06G22070, OMERI06G22090, OMERI06G22100, OMERI06G22120, OMERI06G22160, OMERI06G22200, OMERI06G22210, OMERI06G22220, OMERI06G22240, OMERI06G22250, OMERI06G22340, OMERI06G22420, OMERI06G22500, OMERI06G22560, OMERI06G22580, OMERI06G22590, OMERI06G22620, OMERI06G22640, OMERI06G22650,
OMERI06G22690, OMERI06G22720, OMERI06G22730, OMERI06G22760, OMERI06G22780, OMERI06G22790, OMERI06G22810, OMERI06G22860, OMERI06G22870, OMERI06G22900, OMERI06G22990, OMERI06G23000, OMERI06G23010, OMERI06G23020, OMERI06G23140, OMERI06G23150, OMERI06G23190, OMERI06G23240, OMERI06G23260, OMERI06G23290, OMERI06G23300, OMERI06G23310, OMERI06G23320, OMERI06G23390, OMERI06G23400,
OMERI06G23430, OMERI06G23480, OMERI06G23490, OMERI06G23500, OMERI06G23510, OMERI06G23540, OMERI06G23560, OMERI06G23570, OMERI06G23590, OMERI06G23600, OMERI06G23620, OMERI06G23630, OMERI06G23650, OMERI06G23700, OMERI06G23760, OMERI06G23790, OMERI06G23860, OMERI06G23920, OMERI06G23940, OMERI06G23970, OMERI06G23980, OMERI06G24000, OMERI06G24020, OMERI06G24060, OMERI06G24070,
OMERI06G24080, OMERI06G24090, OMERI06G24100, OMERI06G24150, OMERI06G24170, OMERI06G24230, OMERI06G24250, OMERI06G24280, OMERI06G24320, OMERI06G24340, OMERI06G24360, OMERI06G24370, OMERI06G24390, OMERI06G24520, OMERI06G24580, OMERI06G24600, OMERI06G24610, OMERI06G24620, OMERI06G24680, OMERI06G24690, OMERI06G24750, OMERI06G24770, OMERI06G24820, OMERI06G24830, OMERI06G24860,
OMERI06G24900, OMERI06G24910, OMERI06G24920, OMERI06G24950, OMERI06G24960, OMERI06G24980, OMERI06G25050, OMERI06G25090, OMERI06G25120, OMERI06G25150, OMERI06G25160, OMERI06G25170, OMERI06G25250, OMERI06G25260, OMERI06G25300, OMERI06G25320, OMERI06G25330, OMERI06G25340, OMERI06G25360, OMERI06G25380, OMERI06G25400, OMERI06G25410, OMERI06G25420, OMERI06G25450, OMERI06G25480,
OMERI06G25490, OMERI06G25510, OMERI06G25520, OMERI06G25530, OMERI06G25600, OMERI06G25620, OMERI06G25630, OMERI06G25680, OMERI06G25700, OMERI06G25710, OMERI06G25740, OMERI06G25770, OMERI06G25780, OMERI06G25840, OMERI06G25870, OMERI06G25900, OMERI06G25910, OMERI06G25920, OMERI06G25950, OMERI06G25960, OMERI06G25980, OMERI06G26160, OMERI06G26180, OMERI06G26210, OMERI06G26220,
OMERI06G26230, OMERI06G26240, OMERI06G26250, OMERI06G26260, OMERI06G26280, OMERI06G26290, OMERI06G26310, OMERI06G26320, OMERI06G26340, OMERI06G26360, OMERI06G26370, OMERI06G26430, OMERI06G26470, OMERI06G26500, OMERI06G26510, OMERI06G26580, OMERI06G26590, OMERI06G26600, OMERI06G26630, OMERI06G26680, OMERI06G26700, OMERI06G26730, OMERI06G26770, OMERI06G26780, OMERI06G26800,
OMERI06G26830, OMERI06G26840, OMERI06G26860, OMERI06G26880, OMERI06G26910, OMERI06G26920, OMERI06G27060, OMERI06G27110, OMERI06G27160, OMERI06G27190, OMERI06G27210, OMERI06G27220, OMERI06G27230, OMERI06G27280, OMERI06G27310, OMERI06G27380, OMERI06G27420, OMERI06G27450, OMERI06G27470, OMERI06G27490, OMERI06G27510, OMERI06G27570, OMERI06G27580, OMERI06G27590, OMERI06G27630,
OMERI06G27710, OMERI06G27720, OMERI06G27730, OMERI06G27740, OMERI06G27750, OMERI06G27780, OMERI06G27790, OMERI06G27800, OMERI06G27870, OMERI06G27940, OMERI06G27960, OMERI06G28020, OMERI06G28050, OMERI06G28140, OMERI06G28150, OMERI06G28160, OMERI06G28180, OMERI06G28210, OMERI06G28220, OMERI06G28240, OMERI06G28250, OMERI06G28260, OMERI07G00010, OMERI07G00020, OMERI07G00040,
OMERI07G00060, OMERI07G00080, OMERI07G00110, OMERI07G00130, OMERI07G00250, OMERI07G00270, OMERI07G00370, OMERI07G00390, OMERI07G00550, OMERI07G00660, OMERI07G00690, OMERI07G00740, OMERI07G00760, OMERI07G00770, OMERI07G00780, OMERI07G00800, OMERI07G00820, OMERI07G00830, OMERI07G00840, OMERI07G00880, OMERI07G00900, OMERI07G00910, OMERI07G00920, OMERI07G00950, OMERI07G00960,
OMERI07G00980, OMERI07G01010, OMERI07G01030, OMERI07G01040, OMERI07G01050, OMERI07G01060, OMERI07G01070, OMERI07G01120, OMERI07G01130, OMERI07G01160, OMERI07G01230, OMERI07G01240, OMERI07G01330, OMERI07G01340, OMERI07G01350, OMERI07G01360, OMERI07G01370, OMERI07G01390, OMERI07G01420, OMERI07G01430, OMERI07G01450, OMERI07G01460, OMERI07G01480, OMERI07G01500, OMERI07G01520,
OMERI07G01540, OMERI07G01550, OMERI07G01680, OMERI07G01690, OMERI07G01720, OMERI07G01780, OMERI07G01830, OMERI07G01840, OMERI07G01870, OMERI07G01880, OMERI07G01890, OMERI07G01910, OMERI07G01920, OMERI07G01950, OMERI07G01980, OMERI07G01990, OMERI07G02000, OMERI07G02010, OMERI07G02020, OMERI07G02060, OMERI07G02120, OMERI07G02140, OMERI07G02150, OMERI07G02170, OMERI07G02210,
OMERI07G02220, OMERI07G02230, OMERI07G02240, OMERI07G02250, OMERI07G02260, OMERI07G02280, OMERI07G02310, OMERI07G02350, OMERI07G02370, OMERI07G02400, OMERI07G02440, OMERI07G02480, OMERI07G02510, OMERI07G02520, OMERI07G02580, OMERI07G02590, OMERI07G02600, OMERI07G02610, OMERI07G02650, OMERI07G02660, OMERI07G02670, OMERI07G02710, OMERI07G02730, OMERI07G02740, OMERI07G02790,
OMERI07G02800, OMERI07G02810, OMERI07G02870, OMERI07G02910, OMERI07G02920, OMERI07G02960, OMERI07G02980, OMERI07G02990, OMERI07G03010, OMERI07G03030, OMERI07G03060, OMERI07G03070, OMERI07G03100, OMERI07G03110, OMERI07G03150, OMERI07G03190, OMERI07G03200, OMERI07G03210, OMERI07G03270, OMERI07G03290, OMERI07G03340, OMERI07G03350, OMERI07G03420, OMERI07G03450, OMERI07G03470,
OMERI07G03500, OMERI07G03510, OMERI07G03520, OMERI07G03530, OMERI07G03570, OMERI07G03580, OMERI07G03630, OMERI07G03640, OMERI07G03710, OMERI07G03760, OMERI07G03790, OMERI07G03800, OMERI07G03810, OMERI07G03830, OMERI07G03860, OMERI07G03920, OMERI07G03940, OMERI07G03990, OMERI07G04000, OMERI07G04010, OMERI07G04020, OMERI07G04040, OMERI07G04060, OMERI07G04070, OMERI07G04080,
OMERI07G04090, OMERI07G04100, OMERI07G04110, OMERI07G04130, OMERI07G04150, OMERI07G04170, OMERI07G04180, OMERI07G04190, OMERI07G04210, OMERI07G04250, OMERI07G04260, OMERI07G04270, OMERI07G04290, OMERI07G04320, OMERI07G04350, OMERI07G04390, OMERI07G04440, OMERI07G04460, OMERI07G04490, OMERI07G04500, OMERI07G04510, OMERI07G04520, OMERI07G04540, OMERI07G04580, OMERI07G04590,
OMERI07G04670, OMERI07G04680, OMERI07G04700, OMERI07G04710, OMERI07G04720, OMERI07G04730, OMERI07G04770, OMERI07G04780, OMERI07G04790, OMERI07G04840, OMERI07G04850, OMERI07G04860, OMERI07G04870, OMERI07G04890, OMERI07G04900, OMERI07G04910, OMERI07G04920, OMERI07G04950, OMERI07G04960, OMERI07G04980, OMERI07G04990, OMERI07G05010, OMERI07G05050, OMERI07G05060, OMERI07G05080,
OMERI07G05100, OMERI07G05130, OMERI07G05210, OMERI07G05220, OMERI07G05250, OMERI07G05290, OMERI07G05300, OMERI07G05320, OMERI07G05330, OMERI07G05350, OMERI07G05360, OMERI07G05370, OMERI07G05400, OMERI07G05410, OMERI07G05420, OMERI07G05480, OMERI07G05530, OMERI07G05620, OMERI07G05630, OMERI07G05640, OMERI07G05650, OMERI07G05670, OMERI07G05690, OMERI07G05710, OMERI07G05730,
OMERI07G05790, OMERI07G05820, OMERI07G05860, OMERI07G05890, OMERI07G05920, OMERI07G05930, OMERI07G05940, OMERI07G05950, OMERI07G05980, OMERI07G06050, OMERI07G06070, OMERI07G06100, OMERI07G06110, OMERI07G06170, OMERI07G06200, OMERI07G06210, OMERI07G06220, OMERI07G06240, OMERI07G06290, OMERI07G06320, OMERI07G06330, OMERI07G06380, OMERI07G06390, OMERI07G06440, OMERI07G06450,
OMERI07G06540, OMERI07G06560, OMERI07G06630, OMERI07G06650, OMERI07G06670, OMERI07G06680, OMERI07G06690, OMERI07G06700, OMERI07G06720, OMERI07G06740, OMERI07G06750, OMERI07G06770, OMERI07G06780, OMERI07G06790, OMERI07G06800, OMERI07G06810, OMERI07G06830, OMERI07G06860, OMERI07G06870, OMERI07G06890, OMERI07G06900, OMERI07G06910, OMERI07G06930, OMERI07G06940, OMERI07G06970,
OMERI07G07000, OMERI07G07030, OMERI07G07050, OMERI07G07060, OMERI07G07110, OMERI07G07120, OMERI07G07180, OMERI07G07220, OMERI07G07250, OMERI07G07280, OMERI07G07310, OMERI07G07330, OMERI07G07340, OMERI07G07360, OMERI07G07420, OMERI07G07440, OMERI07G07450, OMERI07G07460, OMERI07G07470, OMERI07G07540, OMERI07G07560, OMERI07G07600, OMERI07G07640, OMERI07G07670, OMERI07G07680,
OMERI07G07700, OMERI07G07710, OMERI07G07720, OMERI07G07790, OMERI07G07800, OMERI07G07810, OMERI07G07820, OMERI07G07870, OMERI07G07910, OMERI07G07930, OMERI07G07950, OMERI07G07990, OMERI07G08030, OMERI07G08080, OMERI07G08110, OMERI07G08220, OMERI07G08250, OMERI07G08280, OMERI07G08320, OMERI07G08330, OMERI07G08340, OMERI07G08350, OMERI07G08360, OMERI07G08410, OMERI07G08430,
OMERI07G08490, OMERI07G08530, OMERI07G08590, OMERI07G08610, OMERI07G08620, OMERI07G08630, OMERI07G08720, OMERI07G08730, OMERI07G08750, OMERI07G08770, OMERI07G08780, OMERI07G08790, OMERI07G08810, OMERI07G08860, OMERI07G08870, OMERI07G08950, OMERI07G08970, OMERI07G08980, OMERI07G08990, OMERI07G09000, OMERI07G09020, OMERI07G09070, OMERI07G09080, OMERI07G09140, OMERI07G09160,
OMERI07G09170, OMERI07G09200, OMERI07G09230, OMERI07G09250, OMERI07G09260, OMERI07G09270, OMERI07G09290, OMERI07G09310, OMERI07G09350, OMERI07G09360, OMERI07G09480, OMERI07G09510, OMERI07G09530, OMERI07G09550, OMERI07G09610, OMERI07G09620, OMERI07G09650, OMERI07G09660, OMERI07G09690, OMERI07G09700, OMERI07G09720, OMERI07G09730, OMERI07G09770, OMERI07G09780, OMERI07G09820,
OMERI07G09830, OMERI07G09870, OMERI07G09910, OMERI07G09920, OMERI07G09940, OMERI07G09980, OMERI07G09990, OMERI07G10070, OMERI07G10080, OMERI07G10100, OMERI07G10120, OMERI07G10140, OMERI07G10150, OMERI07G10160, OMERI07G10180, OMERI07G10230, OMERI07G10260, OMERI07G10270, OMERI07G10320, OMERI07G10330, OMERI07G10350, OMERI07G10370, OMERI07G10380, OMERI07G10390, OMERI07G10400,
OMERI07G10480, OMERI07G10490, OMERI07G10510, OMERI07G10520, OMERI07G10570, OMERI07G10580, OMERI07G10630, OMERI07G10640, OMERI07G10650, OMERI07G10690, OMERI07G10750, OMERI07G10760, OMERI07G10800, OMERI07G10830, OMERI07G10870, OMERI07G10940, OMERI07G10960, OMERI07G10990, OMERI07G11110, OMERI07G11130, OMERI07G11150, OMERI07G11240, OMERI07G11250, OMERI07G11260, OMERI07G11280,
OMERI07G11330, OMERI07G11340, OMERI07G11360, OMERI07G11390, OMERI07G11440, OMERI07G11460, OMERI07G11500, OMERI07G11560, OMERI07G11600, OMERI07G11610, OMERI07G11630, OMERI07G11690, OMERI07G11720, OMERI07G11750, OMERI07G11770, OMERI07G11790, OMERI07G11810, OMERI07G11840, OMERI07G11910, OMERI07G11950, OMERI07G11960, OMERI07G11980, OMERI07G11990, OMERI07G12000, OMERI07G12040,
OMERI07G12060, OMERI07G12070, OMERI07G12080, OMERI07G12110, OMERI07G12190, OMERI07G12230, OMERI07G12260, OMERI07G12270, OMERI07G12450, OMERI07G12470, OMERI07G12520, OMERI07G12530, OMERI07G12540, OMERI07G12600, OMERI07G12610, OMERI07G12660, OMERI07G12730, OMERI07G12760, OMERI07G12770, OMERI07G12780, OMERI07G12830, OMERI07G12840, OMERI07G12850, OMERI07G12870, OMERI07G12920,
OMERI07G12940, OMERI07G12960, OMERI07G12980, OMERI07G13010, OMERI07G13020, OMERI07G13090, OMERI07G13110, OMERI07G13120, OMERI07G13130, OMERI07G13180, OMERI07G13200, OMERI07G13210, OMERI07G13270, OMERI07G13310, OMERI07G13380, OMERI07G13400, OMERI07G13410, OMERI07G13490, OMERI07G13530, OMERI07G13620, OMERI07G13630, OMERI07G13700, OMERI07G13770, OMERI07G13810, OMERI07G13840,
OMERI07G13850, OMERI07G13920, OMERI07G13960, OMERI07G13970, OMERI07G14000, OMERI07G14010, OMERI07G14030, OMERI07G14040, OMERI07G14090, OMERI07G14120, OMERI07G14130, OMERI07G14140, OMERI07G14170, OMERI07G14180, OMERI07G14320, OMERI07G14370, OMERI07G14410, OMERI07G14460, OMERI07G14470, OMERI07G14480, OMERI07G14500, OMERI07G14510, OMERI07G14530, OMERI07G14560, OMERI07G14580,
OMERI07G14610, OMERI07G14630, OMERI07G14650, OMERI07G14680, OMERI07G14720, OMERI07G14730, OMERI07G14760, OMERI07G14770, OMERI07G14780, OMERI07G14810, OMERI07G14860, OMERI07G14870, OMERI07G14900, OMERI07G14910, OMERI07G14940, OMERI07G15070, OMERI07G15080, OMERI07G15090, OMERI07G15110, OMERI07G15120, OMERI07G15150, OMERI07G15160, OMERI07G15180, OMERI07G15190, OMERI07G15210,
OMERI07G15240, OMERI07G15260, OMERI07G15270, OMERI07G15310, OMERI07G15330, OMERI07G15350, OMERI07G15410, OMERI07G15430, OMERI07G15450, OMERI07G15490, OMERI07G15500, OMERI07G15510, OMERI07G15530, OMERI07G15540, OMERI07G15590, OMERI07G15680, OMERI07G15690, OMERI07G15700, OMERI07G15740, OMERI07G15750, OMERI07G15760, OMERI07G15780, OMERI07G15800, OMERI07G15860, OMERI07G15890,
OMERI07G15900, OMERI07G15910, OMERI07G15950, OMERI07G15990, OMERI07G16000, OMERI07G16020, OMERI07G16030, OMERI07G16080, OMERI07G16130, OMERI07G16150, OMERI07G16170, OMERI07G16190, OMERI07G16260, OMERI07G16280, OMERI07G16300, OMERI07G16360, OMERI07G16390, OMERI07G16450, OMERI07G16470, OMERI07G16520, OMERI07G16540, OMERI07G16590, OMERI07G16620, OMERI07G16630, OMERI07G16640,
OMERI07G16650, OMERI07G16660, OMERI07G16720, OMERI07G16770, OMERI07G16780, OMERI07G16890, OMERI07G16920, OMERI07G16950, OMERI07G16960, OMERI07G17000, OMERI07G17030, OMERI07G17040, OMERI07G17070, OMERI07G17080, OMERI07G17090, OMERI07G17110, OMERI07G17170, OMERI07G17200, OMERI07G17230, OMERI07G17240, OMERI07G17250, OMERI07G17260, OMERI07G17280, OMERI07G17290, OMERI07G17300,
OMERI07G17330, OMERI07G17340, OMERI07G17360, OMERI07G17410, OMERI07G17480, OMERI07G17510, OMERI07G17530, OMERI07G17590, OMERI07G17600, OMERI07G17620, OMERI07G17640, OMERI07G17660, OMERI07G17690, OMERI07G17750, OMERI07G17800, OMERI07G17830, OMERI07G17900, OMERI07G17950, OMERI07G17980, OMERI07G17990, OMERI07G18010, OMERI07G18020, OMERI07G18050, OMERI07G18080, OMERI07G18110,
OMERI07G18150, OMERI07G18170, OMERI07G18180, OMERI07G18200, OMERI07G18240, OMERI07G18260, OMERI07G18280, OMERI07G18290, OMERI07G18300, OMERI07G18310, OMERI07G18320, OMERI07G18360, OMERI07G18390, OMERI07G18420, OMERI07G18480, OMERI07G18490, OMERI07G18550, OMERI07G18560, OMERI07G18600, OMERI07G18610, OMERI07G18620, OMERI07G18630, OMERI07G18640, OMERI07G18650, OMERI07G18660,
OMERI07G18670, OMERI07G18700, OMERI07G18730, OMERI07G18750, OMERI07G18760, OMERI07G18800, OMERI07G18810, OMERI07G18830, OMERI07G18890, OMERI07G18900, OMERI07G18940, OMERI07G19080, OMERI07G19100, OMERI07G19110, OMERI07G19140, OMERI07G19160, OMERI07G19170, OMERI07G19180, OMERI07G19190, OMERI07G19210, OMERI07G19220, OMERI07G19230, OMERI07G19240, OMERI07G19250, OMERI07G19290,
OMERI07G19300, OMERI07G19310, OMERI07G19350, OMERI07G19370, OMERI07G19400, OMERI07G19410, OMERI07G19550, OMERI07G19580, OMERI07G19600, OMERI07G19610, OMERI07G19620, OMERI07G19630, OMERI07G19640, OMERI07G19650, OMERI07G19660, OMERI07G19690, OMERI07G19710, OMERI07G19740, OMERI07G19750, OMERI07G19760, OMERI07G19770, OMERI07G19780, OMERI07G19790, OMERI07G19840, OMERI07G19880,
OMERI07G19890, OMERI07G19910, OMERI07G19920, OMERI07G19940, OMERI07G19960, OMERI07G19970, OMERI07G19980, OMERI07G20040, OMERI07G20050, OMERI07G20070, OMERI07G20080, OMERI07G20090, OMERI07G20170, OMERI07G20190, OMERI07G20210, OMERI07G20220, OMERI07G20250, OMERI07G20270, OMERI07G20350, OMERI07G20360, OMERI07G20370, OMERI07G20380, OMERI07G20390, OMERI07G20400, OMERI07G20410,
OMERI07G20440, OMERI07G20460, OMERI07G20470, OMERI07G20490, OMERI07G20560, OMERI07G20580, OMERI07G20590, OMERI07G20600, OMERI07G20620, OMERI07G20650, OMERI07G20660, OMERI07G20690, OMERI07G20720, OMERI07G20730, OMERI07G20740, OMERI07G20790, OMERI07G20800, OMERI07G20830, OMERI07G20890, OMERI07G21000, OMERI07G21070, OMERI07G21080, OMERI07G21190, OMERI07G21200, OMERI07G21220,
OMERI07G21250, OMERI07G21300, OMERI07G21310, OMERI07G21360, OMERI07G21430, OMERI07G21440, OMERI07G21460, OMERI07G21480, OMERI07G21490, OMERI07G21540, OMERI07G21570, OMERI07G21580, OMERI07G21590, OMERI07G21600, OMERI07G21620, OMERI07G21630, OMERI07G21660, OMERI07G21680, OMERI07G21720, OMERI07G21760, OMERI07G21840, OMERI07G21890, OMERI07G21950, OMERI07G22010, OMERI07G22040,
OMERI07G22070, OMERI07G22090, OMERI07G22130, OMERI07G22160, OMERI07G22310, OMERI07G22360, OMERI07G22380, OMERI07G22400, OMERI07G22410, OMERI07G22440, OMERI07G22460, OMERI07G22470, OMERI07G22530, OMERI07G22570, OMERI07G22630, OMERI07G22640, OMERI07G22660, OMERI07G22670, OMERI07G22720, OMERI07G22770, OMERI07G22820, OMERI07G22860, OMERI07G22900, OMERI07G22910, OMERI07G22980,
OMERI07G22990, OMERI07G23030, OMERI07G23080, OMERI07G23140, OMERI07G23190, OMERI07G23210, OMERI07G23280, OMERI07G23340, OMERI07G23350, OMERI07G23430, OMERI07G23450, OMERI07G23460, OMERI07G23470, OMERI07G23490, OMERI07G23530, OMERI07G23610, OMERI07G23650, OMERI07G23730, OMERI07G23780, OMERI07G23790, OMERI07G23800, OMERI07G23820, OMERI07G23850, OMERI07G23860, OMERI07G23880,
OMERI08G00010, OMERI08G00050, OMERI08G00090, OMERI08G00140, OMERI08G00150, OMERI08G00160, OMERI08G00200, OMERI08G00210, OMERI08G00260, OMERI08G00270, OMERI08G00290, OMERI08G00300, OMERI08G00310, OMERI08G00320, OMERI08G00370, OMERI08G00400, OMERI08G00410, OMERI08G00420, OMERI08G00430, OMERI08G00450, OMERI08G00460, OMERI08G00480, OMERI08G00490, OMERI08G00520, OMERI08G00550,
OMERI08G00560, OMERI08G00610, OMERI08G00640, OMERI08G00650, OMERI08G00790, OMERI08G00880, OMERI08G00900, OMERI08G00920, OMERI08G00940, OMERI08G00970, OMERI08G01000, OMERI08G01020, OMERI08G01060, OMERI08G01120, OMERI08G01180, OMERI08G01190, OMERI08G01240, OMERI08G01250, OMERI08G01260, OMERI08G01270, OMERI08G01330, OMERI08G01350, OMERI08G01400, OMERI08G01410, OMERI08G01480,
OMERI08G01490, OMERI08G01510, OMERI08G01520, OMERI08G01540, OMERI08G01570, OMERI08G01580, OMERI08G01620, OMERI08G01650, OMERI08G01670, OMERI08G01710, OMERI08G01800, OMERI08G01830, OMERI08G01840, OMERI08G01850, OMERI08G01870, OMERI08G01880, OMERI08G01890, OMERI08G01920, OMERI08G01940, OMERI08G01950, OMERI08G01960, OMERI08G02030, OMERI08G02060, OMERI08G02080, OMERI08G02090,
OMERI08G02120, OMERI08G02150, OMERI08G02190, OMERI08G02200, OMERI08G02240, OMERI08G02270, OMERI08G02280, OMERI08G02290, OMERI08G02300, OMERI08G02310, OMERI08G02330, OMERI08G02350, OMERI08G02360, OMERI08G02370, OMERI08G02380, OMERI08G02400, OMERI08G02440, OMERI08G02490, OMERI08G02500, OMERI08G02530, OMERI08G02560, OMERI08G02570, OMERI08G02580, OMERI08G02590, OMERI08G02600,
OMERI08G02610, OMERI08G02620, OMERI08G02640, OMERI08G02660, OMERI08G02670, OMERI08G02690, OMERI08G02710, OMERI08G02740, OMERI08G02750, OMERI08G02760, OMERI08G02770, OMERI08G02800, OMERI08G02810, OMERI08G02840, OMERI08G02850, OMERI08G02870, OMERI08G02930, OMERI08G02940, OMERI08G02970, OMERI08G02990, OMERI08G03110, OMERI08G03120, OMERI08G03160, OMERI08G03170, OMERI08G03180,
OMERI08G03260, OMERI08G03290, OMERI08G03320, OMERI08G03390, OMERI08G03430, OMERI08G03520, OMERI08G03570, OMERI08G03580, OMERI08G03610, OMERI08G03630, OMERI08G03670, OMERI08G03730, OMERI08G03750, OMERI08G03760, OMERI08G03800, OMERI08G03820, OMERI08G03840, OMERI08G03860, OMERI08G03940, OMERI08G03960, OMERI08G03970, OMERI08G03980, OMERI08G04080, OMERI08G04090, OMERI08G04120,
OMERI08G04130, OMERI08G04170, OMERI08G04190, OMERI08G04280, OMERI08G04380, OMERI08G04420, OMERI08G04440, OMERI08G04450, OMERI08G04480, OMERI08G04500, OMERI08G04530, OMERI08G04630, OMERI08G04720, OMERI08G04730, OMERI08G04740, OMERI08G04750, OMERI08G04760, OMERI08G04770, OMERI08G04790, OMERI08G04850, OMERI08G04880, OMERI08G04890, OMERI08G04940, OMERI08G04950, OMERI08G04960,
OMERI08G05060, OMERI08G05070, OMERI08G05240, OMERI08G05270, OMERI08G05280, OMERI08G05380, OMERI08G05450, OMERI08G05490, OMERI08G05520, OMERI08G05530, OMERI08G05580, OMERI08G05600, OMERI08G05630, OMERI08G05670, OMERI08G05700, OMERI08G05720, OMERI08G05800, OMERI08G05810, OMERI08G05860, OMERI08G05880, OMERI08G05950, OMERI08G06000, OMERI08G06010, OMERI08G06060, OMERI08G06090,
OMERI08G06180, OMERI08G06440, OMERI08G06460, OMERI08G06490, OMERI08G06500, OMERI08G06510, OMERI08G06560, OMERI08G06610, OMERI08G06620, OMERI08G06670, OMERI08G06690, OMERI08G06700, OMERI08G06840, OMERI08G06880, OMERI08G06920, OMERI08G06980, OMERI08G07010, OMERI08G07100, OMERI08G07120, OMERI08G07140, OMERI08G07170, OMERI08G07200, OMERI08G07250, OMERI08G07300, OMERI08G07310,
OMERI08G07320, OMERI08G07330, OMERI08G07340, OMERI08G07350, OMERI08G07410, OMERI08G07420, OMERI08G07430, OMERI08G07460, OMERI08G07470, OMERI08G07480, OMERI08G07580, OMERI08G07600, OMERI08G07630, OMERI08G07640, OMERI08G07650, OMERI08G07680, OMERI08G07770, OMERI08G07800, OMERI08G07830, OMERI08G07840, OMERI08G07870, OMERI08G07890, OMERI08G07940, OMERI08G07970, OMERI08G07980,
OMERI08G07990, OMERI08G08000, OMERI08G08070, OMERI08G08110, OMERI08G08130, OMERI08G08150, OMERI08G08170, OMERI08G08180, OMERI08G08200, OMERI08G08210, OMERI08G08230, OMERI08G08280, OMERI08G08320, OMERI08G08330, OMERI08G08370, OMERI08G08410, OMERI08G08530, OMERI08G08540, OMERI08G08550, OMERI08G08620, OMERI08G08670, OMERI08G08710, OMERI08G08730, OMERI08G08740, OMERI08G08870,
OMERI08G08890, OMERI08G08910, OMERI08G08920, OMERI08G08940, OMERI08G08970, OMERI08G09000, OMERI08G09030, OMERI08G09040, OMERI08G09060, OMERI08G09070, OMERI08G09120, OMERI08G09130, OMERI08G09150, OMERI08G09180, OMERI08G09190, OMERI08G09200, OMERI08G09230, OMERI08G09270, OMERI08G09280, OMERI08G09300, OMERI08G09320, OMERI08G09470, OMERI08G09480, OMERI08G09490, OMERI08G09530,
OMERI08G09540, OMERI08G09580, OMERI08G09590, OMERI08G09620, OMERI08G09640, OMERI08G09650, OMERI08G09670, OMERI08G09700, OMERI08G09790, OMERI08G09800, OMERI08G09810, OMERI08G09820, OMERI08G09860, OMERI08G09880, OMERI08G09930, OMERI08G10100, OMERI08G10120, OMERI08G10130, OMERI08G10150, OMERI08G10170, OMERI08G10180, OMERI08G10200, OMERI08G10210, OMERI08G10280, OMERI08G10290,
OMERI08G10320, OMERI08G10330, OMERI08G10340, OMERI08G10370, OMERI08G10390, OMERI08G10440, OMERI08G10520, OMERI08G10540, OMERI08G10560, OMERI08G10590, OMERI08G10600, OMERI08G10690, OMERI08G10740, OMERI08G10800, OMERI08G10810, OMERI08G10830, OMERI08G10840, OMERI08G10880, OMERI08G10890, OMERI08G10910, OMERI08G10930, OMERI08G10940, OMERI08G10970, OMERI08G11090, OMERI08G11120,
OMERI08G11140, OMERI08G11190, OMERI08G11200, OMERI08G11210, OMERI08G11230, OMERI08G11240, OMERI08G11270, OMERI08G11300, OMERI08G11310, OMERI08G11360, OMERI08G11380, OMERI08G11400, OMERI08G11410, OMERI08G11490, OMERI08G11540, OMERI08G11550, OMERI08G11600, OMERI08G11730, OMERI08G11800, OMERI08G11840, OMERI08G11870, OMERI08G11880, OMERI08G11990, OMERI08G12050, OMERI08G12080,
OMERI08G12110, OMERI08G12140, OMERI08G12160, OMERI08G12180, OMERI08G12190, OMERI08G12210, OMERI08G12220, OMERI08G12230, OMERI08G12240, OMERI08G12250, OMERI08G12260, OMERI08G12270, OMERI08G12290, OMERI08G12350, OMERI08G12360, OMERI08G12390, OMERI08G12450, OMERI08G12470, OMERI08G12500, OMERI08G12540, OMERI08G12550, OMERI08G12560, OMERI08G12580, OMERI08G12670, OMERI08G12680,
OMERI08G12690, OMERI08G12710, OMERI08G12720, OMERI08G12760, OMERI08G12850, OMERI08G12860, OMERI08G12900, OMERI08G13010, OMERI08G13020, OMERI08G13030, OMERI08G13050, OMERI08G13080, OMERI08G13120, OMERI08G13130, OMERI08G13150, OMERI08G13170, OMERI08G13200, OMERI08G13270, OMERI08G13280, OMERI08G13290, OMERI08G13300, OMERI08G13310, OMERI08G13390, OMERI08G13400, OMERI08G13410,
OMERI08G13440, OMERI08G13520, OMERI08G13530, OMERI08G13610, OMERI08G13640, OMERI08G13670, OMERI08G13730, OMERI08G13770, OMERI08G13890, OMERI08G13920, OMERI08G13970, OMERI08G13980, OMERI08G14030, OMERI08G14060, OMERI08G14130, OMERI08G14140, OMERI08G14150, OMERI08G14170, OMERI08G14190, OMERI08G14270, OMERI08G14390, OMERI08G14440, OMERI08G14450, OMERI08G14490, OMERI08G14500,
OMERI08G14510, OMERI08G14560, OMERI08G14580, OMERI08G14600, OMERI08G14630, OMERI08G14640, OMERI08G14650, OMERI08G14660, OMERI08G14690, OMERI08G14720, OMERI08G14760, OMERI08G14800, OMERI08G14820, OMERI08G14870, OMERI08G14890, OMERI08G14920, OMERI08G14980, OMERI08G15040, OMERI08G15050, OMERI08G15090, OMERI08G15120, OMERI08G15150, OMERI08G15160, OMERI08G15200, OMERI08G15230,
OMERI08G15250, OMERI08G15260, OMERI08G15280, OMERI08G15300, OMERI08G15360, OMERI08G15370, OMERI08G15390, OMERI08G15460, OMERI08G15490, OMERI08G15510, OMERI08G15530, OMERI08G15540, OMERI08G15620, OMERI08G15640, OMERI08G15650, OMERI08G15660, OMERI08G15670, OMERI08G15680, OMERI08G15690, OMERI08G15700, OMERI08G15720, OMERI08G15730, OMERI08G15740, OMERI08G15750, OMERI08G15760,
OMERI08G15770, OMERI08G15790, OMERI08G15810, OMERI08G15850, OMERI08G15860, OMERI08G15870, OMERI08G15900, OMERI08G15930, OMERI08G15960, OMERI08G15990, OMERI08G16010, OMERI08G16020, OMERI08G16030, OMERI08G16130, OMERI08G16150, OMERI08G16310, OMERI08G16450, OMERI08G16470, OMERI08G16530, OMERI08G16540, OMERI08G16570, OMERI08G16620, OMERI08G16660, OMERI08G16680, OMERI08G16690,
OMERI08G16720, OMERI08G16740, OMERI08G16800, OMERI08G16830, OMERI08G16840, OMERI08G16880, OMERI08G16910, OMERI08G16950, OMERI08G16980, OMERI08G17080, OMERI08G17090, OMERI08G17110, OMERI08G17180, OMERI08G17210, OMERI08G17270, OMERI08G17280, OMERI08G17290, OMERI08G17310, OMERI08G17330, OMERI08G17350, OMERI08G17370, OMERI08G17380, OMERI08G17390, OMERI08G17540, OMERI08G17550,
OMERI08G17590, OMERI08G17600, OMERI08G17670, OMERI08G17680, OMERI08G17690, OMERI08G17700, OMERI08G17720, OMERI08G17780, OMERI08G17790, OMERI08G17800, OMERI08G17810, OMERI08G17820, OMERI08G17940, OMERI08G18080, OMERI08G18100, OMERI08G18110, OMERI08G18120, OMERI08G18130, OMERI08G18140, OMERI08G18180, OMERI08G18200, OMERI08G18220, OMERI08G18240, OMERI08G18250, OMERI08G18260,
OMERI08G18330, OMERI08G18350, OMERI08G18360, OMERI08G18380, OMERI08G18430, OMERI08G18480, OMERI08G18490, OMERI08G18510, OMERI08G18590, OMERI08G18620, OMERI08G18650, OMERI08G18690, OMERI08G18700, OMERI08G18750, OMERI08G18810, OMERI08G18830, OMERI08G18840, OMERI08G18920, OMERI08G18930, OMERI09G00050, OMERI09G00060, OMERI09G00070, OMERI09G00100, OMERI09G00110, OMERI09G00170,
OMERI09G00210, OMERI09G00230, OMERI09G00390, OMERI09G00400, OMERI09G00410, OMERI09G00470, OMERI09G00490, OMERI09G00500, OMERI09G00510, OMERI09G00530, OMERI09G00590, OMERI09G00620, OMERI09G00670, OMERI09G00690, OMERI09G00710, OMERI09G00730, OMERI09G00740, OMERI09G00770, OMERI09G00890, OMERI09G00900, OMERI09G00910, OMERI09G00920, OMERI09G01010, OMERI09G01060, OMERI09G01200,
OMERI09G01220, OMERI09G01230, OMERI09G01300, OMERI09G01310, OMERI09G01320, OMERI09G01330, OMERI09G01390, OMERI09G01430, OMERI09G01440, OMERI09G01550, OMERI09G01640, OMERI09G01650, OMERI09G01680, OMERI09G01690, OMERI09G01700, OMERI09G01790, OMERI09G01810, OMERI09G01890, OMERI09G01910, OMERI09G01940, OMERI09G01960, OMERI09G01980, OMERI09G02000, OMERI09G02020, OMERI09G02070,
OMERI09G02150, OMERI09G02170, OMERI09G02220, OMERI09G02230, OMERI09G02330, OMERI09G02400, OMERI09G02440, OMERI09G02460, OMERI09G02470, OMERI09G02480, OMERI09G02500, OMERI09G02550, OMERI09G02580, OMERI09G02590, OMERI09G02600, OMERI09G02670, OMERI09G02710, OMERI09G02780, OMERI09G02850, OMERI09G02870, OMERI09G02880, OMERI09G02920, OMERI09G02950, OMERI09G03000, OMERI09G03050,
OMERI09G03140, OMERI09G03150, OMERI09G03160, OMERI09G03180, OMERI09G03210, OMERI09G03230, OMERI09G03260, OMERI09G03280, OMERI09G03290, OMERI09G03320, OMERI09G03330, OMERI09G03420, OMERI09G03430, OMERI09G03450, OMERI09G03480, OMERI09G03490, OMERI09G03520, OMERI09G03530, OMERI09G03580, OMERI09G03600, OMERI09G03620, OMERI09G03650, OMERI09G03660, OMERI09G03690, OMERI09G03720,
OMERI09G03730, OMERI09G03750, OMERI09G03850, OMERI09G03930, OMERI09G03940, OMERI09G03950, OMERI09G03960, OMERI09G03970, OMERI09G04000, OMERI09G04060, OMERI09G04130, OMERI09G04230, OMERI09G04250, OMERI09G04270, OMERI09G04340, OMERI09G04360, OMERI09G04420, OMERI09G04430, OMERI09G04440, OMERI09G04460, OMERI09G04470, OMERI09G04480, OMERI09G04540, OMERI09G04550, OMERI09G04580,
OMERI09G04610, OMERI09G04650, OMERI09G04710, OMERI09G04740, OMERI09G04790, OMERI09G04840, OMERI09G04850, OMERI09G04860, OMERI09G04960, OMERI09G05050, OMERI09G05140, OMERI09G05190, OMERI09G05210, OMERI09G05270, OMERI09G05280, OMERI09G05290, OMERI09G05300, OMERI09G05320, OMERI09G05340, OMERI09G05350, OMERI09G05360, OMERI09G05440, OMERI09G05520, OMERI09G05560, OMERI09G05620
